L-methionine biosynthesis via de novo pathway in Mycolicibacterium iranicum

Class: Amino-acid biosynthesis. Proteins placed by automatic annotation (unreviewed entries).

Sub-pathway: L-homocysteine from O-succinyl-L-homoserine
Step 1 of 1. Genes: metZ (FHR72_000003, A0A839Q2Q4)
  O-succinyl-L-homoserine + hydrogen sulfide = L-homocysteine + succinate [RHEA:27826]

Sub-pathway: L-homoserine from L-aspartate
Step 1 of 3: aspartate kinase (EC 2.7.2.4). Genes: FHR72_003727 (A0A839QIW1)
  L-aspartate + ATP = 4-phospho-L-aspartate + ADP [RHEA:23776]
Step 2 of 3: aspartate-semialdehyde dehydrogenase (EC 1.2.1.11). Genes: asd (FHR72_003726, A0A839Q8A9)
  L-aspartate 4-semialdehyde + phosphate + NADP(+) = 4-phospho-L-aspartate + NADPH + H(+) [RHEA:24284]
Step 3 of 3: homoserine dehydrogenase (EC 1.1.1.3). Genes: FHR72_004851 (A0A839QCK6)
  L-homoserine + NAD(+) = L-aspartate 4-semialdehyde + NADH + H(+) [RHEA:15757]
  L-homoserine + NADP(+) = L-aspartate 4-semialdehyde + NADPH + H(+) [RHEA:15761]

Sub-pathway: L-methionine from L-homocysteine (MetH route)
Step 1 of 1: methionine synthase (EC 2.1.1.13). Genes: FHR72_004113 (A0A839QHA9)
  (6S)-5-methyl-5,6,7,8-tetrahydrofolate + L-homocysteine = (6S)-5,6,7,8-tetrahydrofolate + L-methionine [RHEA:11172]

Sub-pathway: O-acetyl-L-homoserine from L-homoserine
Step 1 of 1: homoserine O-acetyltransferase (EC 2.3.1.31). Genes: metXA (FHR72_002647, A0A839Q6P4)
  L-homoserine + acetyl-CoA = O-acetyl-L-homoserine + CoA [RHEA:13701]
